Citrate cycle (TCA cycle) in Streptococcus sinensis
Subsystem of 176090.4 (emmamglass/ProbioticsAndWomensHealth), a genome-scale metabolic model of Streptococcus sinensis. It holds 8 reactions and 7 genes.
The model file names no subsystems; reactions are grouped by the subsystem or pathway that their identifiers have in BiGG, VMH, KEGG or MetaCyc, so a group may be only a fragment of its pathway.
Identifiers like lpd:AYR62_15150 are KEGG genes, often of other species, which seem to stand in for this genome's matching genes.

reaction | equation | compartment | EC | gene rule | PMID
Complex_II | Q + Succinate <-> QH2 + Fumarate | cytosol | 1.3.5.1 | lpd:AYR62_15150 or lpx:ASU28_14005 | -
Fumarate Hydratase | L-Malate <-> H2O + Fumarate | cytosol | 4.2.1.2 | ccv:CCV52592_0433 | -
Pyruvic Carboxylase | ATP + Pyruvate + H2CO3 -> ADP + Phosphate + Oxaloacetate + H+ | cytosol | 6.4.1.1 | mfe:Mefer_0577 | -
Citrate Synthase | Oxaloacetate + H2O + Acetyl-CoA -> CoA + H+ + Citrate | cytosol | 2.3.3.1, 2.3.3.16, 2.3.3.3 | ssa:SSA_0703 | -
Aconitate Hydratase | Citrate <-> H2O + cis-Aconitate | cytosol | 4.2.1.3, 4.2.1.4 | ssa:SSA_0702 | -
Aconitate Hydratase, Cytoplasmic, Putative / Citrate Hydro-Lyase/Aconitase, Putative | cis-Aconitate + H2O <-> Isocitrate | cytosol | 4.2.1.3 | ssa:SSA_0702 | -
Isocitrate:Nadp+ Oxidoreductase | NADP + Isocitrate <-> NADPH + H+ + Oxalosuccinate | cytosol | 1.1.1.42 | ssa:SSA_0704 | -
IDH (ambiguous) | Oxalosuccinate + H+ -> CO2 + 2-Oxoglutarate | cytosol | 1.1.1.42, 4.1.1.- | ssa:SSA_0704 | -

Genes: ssa:SSA_0702, ssa:SSA_0704, lpd:AYR62_15150, lpx:ASU28_14005, ccv:CCV52592_0433, ssa:SSA_0703, mfe:Mefer_0577